One subsystem of EMBL GEMs Gramella flava JLT2011, a genome-scale metabolic model of Gramella flava JLT2011: 13 reactions and 14 genes.
The model file names no subsystems; reactions are grouped by the subsystem or pathway that their identifiers have in BiGG, VMH, KEGG or MetaCyc, so a group may be only a fragment of its pathway.

- CoA + S Succinyldihydrolipoamide → Succinyl-CoA + Dihydrolipoamide in the cytosol. Oxoglutarate dehydrogenase (dihydrolipoamide S-succinyltransferase) (EC 2.3.1.61), encoded by WP_083643724.1 or WP_083644970.1.
- ATP + CoA + Succinate ⇌ ADP + Phosphate + Succinyl-CoA in the cytosol. Succinyl-CoA synthetase (ADP-forming) (EC 6.2.1.5), encoded by WP_083645014.1 and WP_083645769.1.
- Fumarate + H2O ⇌ L-Malate in the cytosol. Fumarase (EC 4.2.1.2), encoded by WP_083645806.1.
- L-Malate + NAD+ ⇌ H+ + NADH + Oxaloacetate in the cytosol. Malate dehydrogenase (EC 1.1.1.37), encoded by WP_083643310.1.
- Acetyl-CoA + H2O + Oxaloacetate → Citrate + CoA + H+ in the cytosol. Citrate synthase (EC 2.3.3.3), encoded by WP_083643356.1.
- Citrate ⇌ Isocitrate in the cytosol. Aconitase (EC 4.2.1.3), encoded by WP_083643113.1 or WP_083645582.1.
- Cis-Aconitate + H2O ⇌ Isocitrate in the cytosol. Aconitase (half-reaction B, Isocitrate hydro-lyase) (EC 4.2.1.3), encoded by WP_083645582.1.
- Isocitrate + NADP+ ⇌ 2-Oxoglutarate + CO2 + NADPH in the cytosol. Isocitrate dehydrogenase (NADP) (EC 1.1.1.42), encoded by WP_083643065.1.
- 2-Oxoglutarate + CoA + NAD+ → CO2 + NADH + Succinyl-CoA in the cytosol. 2-Oxogluterate dehydrogenase (EC 2.3.1.61), encoded by WP_083642719.1 and WP_083643724.1 and WP_083643725.1.
- 2-Oxoglutarate + H+ → CO2 + Succinic semialdehyde in the cytosol. 2 oxoglutarate decarboxylase (EC 4.1.1.71), encoded by WP_083642586.1.
- Citrate ⇌ Cis-Aconitate + H2O in the cytosol. Aconitase (half-reaction A, Citrate hydro-lyase) (EC 4.2.1.3), encoded by WP_083645582.1.
- L-Malate + Ubiquinone-8 → Oxaloacetate + Ubiquinol-8 in the cytosol. Malate dehydrogenase (ubiquinone 8 as acceptor), encoded by WP_083644876.1.
- L-Malate + Menaquinone 8 → Menaquinol 8 + Oxaloacetate in the cytosol. Malate dehydrogenase (menaquinone 8 as acceptor), encoded by WP_083644876.1.

Genes: WP_083643113.1, WP_083645582.1, WP_083643724.1, WP_083644970.1, WP_083642719.1, WP_083643725.1, WP_083643356.1, WP_083645806.1, WP_083643065.1, WP_083643310.1, WP_083644876.1, WP_083642586.1, WP_083645014.1, WP_083645769.1

Subsystem: Citric Acid Cycle